Cc07_g03370 targets
Coffea canephora, PlantRegMap

Method: promoter scan with the factor's binding motif, no further support

Genes with the motif in their promoter (380):
Cc06_g12050, Cc08_g08300, Cc02_g28630, Cc04_g13570, Cc01_g19290, Cc02_g37400, Cc08_g14350, Cc10_g07500, Cc08_g09970, Cc01_g18680, Cc10_g06430, Cc10_g00440, Cc08_g03380, Cc05_g01810, Cc07_g05120, Cc07_g10670, Cc10_g15280, Cc09_g03340, Cc09_g08200, Cc11_g14840, Cc11_g04650, Cc08_g06330, Cc11_g15490, Cc10_g09220, Cc03_g08910,
Cc06_g18040, Cc00_g01250, Cc02_g21560, Cc02_g29490, Cc02_g36280, Cc02_g26530, Cc02_g22750, Cc00_g30350, Cc01_g17330, Cc10_g14760, Cc06_g10390, Cc07_g04680, Cc02_g15370, Cc08_g00030, Cc10_g09470, Cc02_g17750, Cc07_g02390, Cc02_g12880, Cc03_g07230, Cc08_g04250, Cc07_g00190, Cc03_g11580, Cc05_g06090, Cc08_g05350, Cc11_g05700,
Cc08_g06590, Cc01_g01430, Cc08_g00410, Cc10_g04350, Cc01_g07160, Cc00_g32090, Cc00_g23910, Cc02_g35460, Cc08_g11700, Cc08_g11770, Cc06_g03720, Cc11_g06370, Cc08_g14200, Cc00_g13220, Cc02_g33060, Cc07_g15710, Cc10_g05970, Cc11_g02400, Cc06_g13370, Cc05_g11260, Cc08_g05060, Cc06_g12430, Cc05_g02600, Cc05_g03930, Cc01_g05630,
Cc03_g12070, Cc02_g20420, Cc00_g23010, Cc11_g06900, Cc06_g08670, Cc06_g22860, Cc05_g05100, Cc11_g01090, Cc05_g11070, Cc02_g04050, Cc01_g18760, Cc02_g36600, Cc08_g02050, Cc07_g06040, Cc08_g12410, Cc04_g15410, Cc00_g23180, Cc06_g10870, Cc08_g15850, Cc04_g13240, Cc06_g23850, Cc01_g20440, Cc03_g14490, Cc07_g13210, Cc01_g17520,
Cc02_g28260, Cc09_g02130, Cc01_g16850, Cc07_g08270, Cc06_g20910, Cc04_g10860, Cc00_g09360, Cc10_g09920, Cc08_g02030, Cc07_g06940, Cc00_g24350, Cc11_g10260, Cc05_g10990, Cc06_g06750, Cc01_g14400, Cc00_g16390, Cc08_g11340, Cc07_g05040, Cc07_g13170, Cc02_g24210, Cc10_g03080, Cc03_g03200, Cc01_g09730, Cc11_g15310, Cc09_g03160,
Cc03_g01840, Cc06_g18810, Cc06_g19990, Cc08_g00550, Cc02_g25400, Cc02_g00320, Cc02_g19350, Cc00_g11870, Cc05_g04310, Cc00_g13770, Cc09_g07770, Cc00_g01100, Cc01_g20100, Cc05_g12240, Cc02_g07940, Cc06_g13020, Cc05_g11930, Cc11_g09320, Cc10_g14380, Cc02_g07080, Cc11_g06570, Cc02_g12830, Cc04_g14800, Cc04_g08460, Cc02_g11070,
Cc04_g00670, Cc05_g16560, Cc02_g09910, Cc00_g04250, Cc09_g00910, Cc00_g05330, Cc06_g09090, Cc11_g15450, Cc02_g35920, Cc01_g10760, Cc06_g17540, Cc02_g16960, Cc04_g14900, Cc01_g07560, Cc11_g15910, Cc02_g36630, Cc00_g33470, Cc00_g16820, Cc07_g20570, Cc00_g27720, Cc00_g22330, Cc07_g08250, Cc00_g03000, Cc06_g11920, Cc00_g28450,
Cc02_g25180, Cc02_g38320, Cc11_g16020, Cc01_g07260, Cc10_g03370, Cc08_g03030, Cc04_g11690, Cc09_g00790, Cc10_g07130, Cc11_g10330, Cc00_g12170, Cc00_g31930, Cc10_g05570, Cc04_g09070, Cc09_g06910, Cc07_g10290, Cc00_g10510, Cc02_g37540, Cc08_g10970, Cc01_g20570, Cc01_g11220, Cc03_g01580, Cc02_g37950, Cc02_g05660, Cc03_g06870,
Cc02_g36560, Cc03_g02300, Cc04_g16990, Cc00_g10200, Cc00_g12740, Cc02_g03570, Cc10_g08370, Cc08_g04650, Cc00_g09390, Cc08_g01070, Cc07_g11110, Cc07_g19420, Cc00_g33580, Cc07_g21100, Cc09_g06250, Cc00_g20660, Cc08_g07300, Cc06_g08850, Cc08_g00270, Cc05_g13950, Cc02_g33640, Cc02_g30650, Cc03_g15680, Cc00_g35030, Cc02_g02930,
Cc04_g06210, Cc02_g12300, Cc08_g12290, Cc03_g16070, Cc05_g05260, Cc00_g30170, Cc00_g02890, Cc00_g05550, Cc04_g05880, Cc10_g01920, Cc04_g03950, Cc02_g18830, Cc02_g06740, Cc06_g19260, Cc02_g05920, Cc04_g03710, Cc01_g08050, Cc08_g12840, Cc04_g10250, Cc02_g31050, Cc02_g29430, Cc01_g12920, Cc11_g03070, Cc04_g16780, Cc04_g10190,
Cc09_g09710, Cc00_g07070, Cc00_g26990, Cc10_g00140, Cc08_g05980, Cc10_g07100, Cc10_g14670, Cc07_g04080, Cc00_g13640, Cc02_g24410, Cc02_g06550, Cc01_g07110, Cc04_g07510, Cc05_g15520, Cc02_g35820, Cc06_g12820, Cc02_g37810, Cc04_g08450, Cc06_g19450, Cc10_g13510, Cc02_g18620, Cc11_g00050, Cc01_g13480, Cc01_g17840, Cc00_g17140,
Cc02_g27660, Cc04_g04950, Cc00_g19980, Cc04_g10850, Cc08_g01230, Cc05_g03280, Cc06_g04760, Cc04_g00290, Cc07_g07770, Cc11_g09280, Cc03_g12150, Cc00_g07360, Cc07_g21390, Cc03_g05580, Cc11_g01880, Cc00_g21560, Cc03_g00030, Cc08_g13850, Cc03_g02340, Cc10_g00290, Cc04_g10100, Cc01_g19990, Cc08_g10750, Cc10_g12480, Cc02_g35770,
Cc09_g05240, Cc08_g09710, Cc07_g07000, Cc05_g13830, Cc07_g05690, Cc07_g17550, Cc02_g39010, Cc08_g15830, Cc07_g01810, Cc03_g15340, Cc11_g12550, Cc08_g13350, Cc06_g22340, Cc09_g07890, Cc01_g08550, Cc02_g37600, Cc09_g09010, Cc05_g09260, Cc02_g09980, Cc10_g09170, Cc08_g11720, Cc08_g07560, Cc01_g13030, Cc02_g36900, Cc05_g00420,
Cc07_g01000, Cc09_g07010, Cc01_g00970, Cc09_g01450, Cc06_g10130, Cc11_g00530, Cc00_g33780, Cc10_g15330, Cc06_g07850, Cc07_g18480, Cc09_g06140, Cc05_g08450, Cc01_g14100, Cc02_g27380, Cc02_g05430, Cc04_g12830, Cc01_g09750, Cc05_g04010, Cc08_g11820, Cc03_g07730, Cc01_g09170, Cc03_g08900, Cc02_g12510, Cc02_g19970, Cc02_g28270,
Cc07_g16050, Cc01_g01590, Cc02_g16050, Cc08_g04230, Cc09_g00840, Cc01_g04540, Cc00_g07930, Cc06_g03970, Cc02_g06020, Cc03_g10680, Cc00_g21950, Cc09_g07120, Cc08_g14880, Cc01_g21810, Cc03_g14790, Cc09_g09060, Cc07_g11700, Cc02_g22290, Cc01_g19170, Cc04_g16800, Cc00_g25660, Cc10_g03100, Cc01_g18870, Cc02_g13890, Cc02_g29510,
Cc06_g08620, Cc05_g11960, Cc10_g00040, Cc02_g02720, Cc10_g05090
